N(7)-methylguanine-tRNA biosynthesis in Actinomyces graevenitzii C83

Class: tRNA modification. Proteins placed by automatic annotation (unreviewed entries).

Member: tRNA (guanine(46)-N(7))-methyltransferase (EC 2.1.1.33). Genes: trmB (HMPREF0045_00190, G9PCR1)
  guanosine(46) in tRNA + S-adenosyl-L-methionine = N(7)-methylguanosine(46) in tRNA + S-adenosyl-L-homocysteine [RHEA:42708]
